# Protein processing in endoplasmic reticulum - Azospirillum doebereinerae
KEGG pathway adj04141
Organism: Azospirillum doebereinerae (Prokaryotes > Bacteria > Alphaproteobacteria > Azospirillum)
The steps and any description are KEGG's general ones. This genome's genes are matched to them by orthology.
Class: Genetic Information Processing > Folding, sorting and degradation

Genes
  htpG (ACIU1J_12395): (GenBank) molecular chaperone HtpG [K04079]
  ACIU1J_03510: Hsp20/alpha crystallin family protein [K13993]
